Pathway: Biotin metabolism - Halovivax ruber
KEGG pathway hru00780
Organism: Halovivax ruber (Prokaryotes > Archaea > Methanobacteriota > Halovivax)
Genes are placed on KEGG's reference pathway by orthology. The organism may not use every step.
Class: Metabolism > Metabolism of cofactors and vitamins

Reactions
  3-Ketoglutaryl-[acp] methyl ester => 3-Hydroxyglutaryl-[acp] methyl ester. 3-Ketoglutaryl-[acp] methyl ester + NADPH + H+ <=> 3-Hydroxyglutaryl-[acp] methyl ester + NADP+ (R10116, EC 1.1.1.100). Catalysed by 3-oxoacyl-[acyl-carrier protein] reductase: Halru_0432, Halru_2426.
  3-Ketopimeloyl-[acp] methyl ester => 3-Hydroxypimeloyl-[acp] methyl ester. 3-Ketopimeloyl-[acp] methyl ester + NADPH + H+ <=> 3-Hydroxypimeloyl-[acp] methyl ester + NADP+ (R10120, EC 1.1.1.100). Catalysed by 3-oxoacyl-[acyl-carrier protein] reductase: Halru_0432, Halru_2426.
  Dethiobiotin => Biotin. Dethiobiotin + Sulfur donor + 2 S-Adenosyl-L-methionine + 2 e- + 2 H+ <=> Biotin + 2 L-Methionine + 2 5'-Deoxyadenosine (R01078, EC 2.8.1.6). Catalysed by biotin synthase: Halru_0415.
  Biotin => Biotinyl-5'-AMP. ATP + Biotin <=> Diphosphate + Biotinyl-5'-AMP (R01074, EC 6.3.4.15). Catalysed by BirA family transcriptional regulator, biotin operon repressor / biotin---[acetyl-CoA-carboxylase] ligase: Halru_1498.
  Biotinyl-5'-AMP => Holo-[carboxylase]. Biotinyl-5'-AMP + Apo-[carboxylase] <=> AMP + Holo-[carboxylase] (R05145, EC 6.3.4.15). Catalysed by BirA family transcriptional regulator, biotin operon repressor / biotin---[acetyl-CoA-carboxylase] ligase: Halru_1498.
